Transport in Flavobacterium rivuli WB 3 3 2 DSM 21788
Subsystem of EMBL GEMs Flavobacterium rivuli WB 3 3 2 DSM 21788, a genome-scale metabolic model of Flavobacterium rivuli WB 3 3 2 DSM 21788. It holds 59 reactions and 26 genes.
The model file names no subsystems; reactions are grouped by the subsystem or pathway that their identifiers have in BiGG, VMH, KEGG or MetaCyc, so a group may be only a fragment of its pathway.

1. 2 Phosphoglycolate transport inout via proton symport
   H+ [extracellular space] + 2-Phosphoglycolate [extracellular space] <=> 2-Phosphoglycolate [cytosol] + H+ [cytosol]

2. L arabinitol transport via passive diffusion
   L Arabinitol [extracellular space] <=> L Arabinitol [cytosol]

3. Adenosine transport in via proton symport
   Adenosine [extracellular space] + H+ [extracellular space] => Adenosine [cytosol] + H+ [cytosol]
   Genes: WP_026299927.1

4. L aspartate reversible transport via proton symport
   L-Aspartate [extracellular space] + H+ [extracellular space] <=> L-Aspartate [cytosol] + H+ [cytosol]
   Genes: WP_020215074.1

5. Cadmium transport out via ABC system, EC 3.6.3.46
   ATP [cytosol] + Cadmium [cytosol] + H2O [cytosol] => ADP [cytosol] + H+ [cytosol] + Phosphate [cytosol] + Cadmium [extracellular space]
   Genes: WP_020214436.1

6. Cadminum transport out via antiport
   Cadmium [cytosol] + H+ [extracellular space] + Potassium [extracellular space] => H+ [cytosol] + Potassium [cytosol] + Cadmium [extracellular space]
   Genes: WP_020213772.1

7. Citrate transport in via Ni complex
   Citrate [extracellular space] + H+ [extracellular space] + Nickel [extracellular space] => Citrate [cytosol] + H+ [cytosol] + Nickel [cytosol]

8. Citrate transport in via Ca complex
   Calcium [extracellular space] + Citrate [extracellular space] + H+ [extracellular space] => Calcium [cytosol] + Citrate [cytosol] + H+ [cytosol]

9. Cobalt (Co+2) transport via diffusion (extracellular to cytoplasm)
   Co2+ [cytosol] <=> Co2+ [extracellular space]
   Genes: WP_020211642.1

10. Cytosine transport in via proton symport
   Cytosine [extracellular space] + H+ [extracellular space] => Cytosine [cytosol] + H+ [cytosol]

11. Copper export via ATPase, EC 3.6.3.4
   ATP [cytosol] + Cu2+ [cytosol] + H2O [cytosol] => ADP [cytosol] + H+ [cytosol] + Phosphate [cytosol] + Cu2+ [extracellular space]
   Genes: WP_020212519.1 or WP_020214807.1

12. Cytidine transport in via proton symport
   Cytidine [extracellular space] + H+ [extracellular space] => Cytidine [cytosol] + H+ [cytosol]
   Genes: WP_026299927.1

13. Diacetyl transport out via proton antiport
   H+ [extracellular space] + Diacetyl [cytosol] => H+ [cytosol] + Diacetyl [extracellular space]

14. Dodecanoate transport via proton symport
   Dodecanoate (n-C12:0) [periplasm] + H+ [periplasm] => Dodecanoate (n-C12:0) [cytosol] + H+ [cytosol]

15. Dextrin transport in via proton symport
   H+ [extracellular space] + Dextrin [extracellular space] => H+ [cytosol] + Dextrin [cytosol]

16. Dihydroxyacetone transport via facilitated diffusion
   Dihydroxyacetone [extracellular space] <=> Dihydroxyacetone [cytosol]

17. Iron (II) transport via ABC system
   ATP [cytosol] + H2O [cytosol] + Fe2+ [extracellular space] => ADP [cytosol] + Fe2+ [cytosol] + H+ [cytosol] + Phosphate [cytosol]
   Genes: WP_020212140.1 or WP_020213200.1

18. Iron  III  dicitrate transport via ABC system
   ATP [cytosol] + H2O [cytosol] + 2 Citrate [extracellular space] + Fe3+ [extracellular space] => ADP [cytosol] + 2 Citrate [cytosol] + Fe3+ [cytosol] + H+ [cytosol] + Phosphate [cytosol]
   Genes: WP_020214628.1

19. Fumarate reversible transport via symport
   Fumarate [extracellular space] + H+ [extracellular space] <=> Fumarate [cytosol] + H+ [cytosol]
   Genes: WP_020212151.1

20. D galactose transport in via proton symport
   D-Galactose [extracellular space] + H+ [extracellular space] => D-Galactose [cytosol] + H+ [cytosol]
   Genes: WP_020214488.1

21. Galactitol transport via PEP:Pyr PTS
   Phosphoenolpyruvate [cytosol] + Galactitol [extracellular space] => Galactitol 1-phosphate [cytosol] + Pyruvate [cytosol]

22. D-galacturonate transport via proton symport, reversible
   D-Galacturonate [extracellular space] + H+ [extracellular space] <=> D-Galacturonate [cytosol] + H+ [cytosol]
   Genes: WP_020211263.1

23. D-gluconate transport via proton symport, reversible
   D-Gluconate [extracellular space] + H+ [extracellular space] <=> D-Gluconate [cytosol] + H+ [cytosol]
   Genes: WP_020214211.1

24. D-glucuronate transport via proton symport, reversible
   D-Glucuronate [extracellular space] + H+ [extracellular space] <=> D-Glucuronate [cytosol] + H+ [cytosol]
   Genes: WP_020211263.1

25. Glucan transport via ATP transporter
   ATP [cytosol] + H2O [cytosol] + Beta-1,3/1,4-glucan (Barley, n=6, Glc beta1->3,4 Glc) [extracellular space] => ADP [cytosol] + H+ [cytosol] + Phosphate [cytosol] + Beta-1,3/1,4-glucan (Barley, n=6, Glc beta1->3,4 Glc) [cytosol]

26. Glucan transport via ATP transporter
   ATP [cytosol] + H2O [cytosol] + Beta-1,3/1,4-glucan (Barley, n=4, Glc beta1->3,4 Glc) [extracellular space] => ADP [cytosol] + H+ [cytosol] + Phosphate [cytosol] + Beta-1,3/1,4-glucan (Barley, n=4, Glc beta1->3,4 Glc) [cytosol]

27. L glutamate transport via proton symport  reversible
   L-Glutamate [extracellular space] + H+ [extracellular space] <=> L-Glutamate [cytosol] + H+ [cytosol]
   Genes: WP_020215074.1

28. Na+/glutamate symport
   L-Glutamate [extracellular space] + Sodium [extracellular space] => L-Glutamate [cytosol] + Sodium [cytosol]
   Genes: WP_020215074.1

29. Hexadecanoate transport via proton symport
   H+ [periplasm] + Hexadecanoate (n-C16:0) [periplasm] => H+ [cytosol] + Hexadecanoate (n-C16:0) [cytosol]
   Genes: WP_020211870.1 or WP_020213430.1

30. Inosine transport in via proton symport
   H+ [extracellular space] + Inosine [extracellular space] => H+ [cytosol] + Inosine [cytosol]
   Genes: WP_026299927.1

31. Inositol transport in via proton symport
   H+ [extracellular space] + Myo-Inositol [extracellular space] <=> H+ [cytosol] + Myo-Inositol [cytosol]

32. Potassium transport via uniport (facilitated diffusion)
   Potassium [extracellular space] => Potassium [cytosol]
   Genes: WP_020211297.1

33. Laminoribiose transport via ABC-transporter
   ATP [cytosol] + H2O [cytosol] + Laminaribiose [extracellular space] => ADP [cytosol] + H+ [cytosol] + Phosphate [cytosol] + Laminaribiose [cytosol]

34. L malate reversible transport via proton symport
   H+ [extracellular space] + L-Malate [extracellular space] <=> H+ [cytosol] + L-Malate [cytosol]
   Genes: WP_020212151.1

35. MALTHPabc
   ATP [cytosol] + H2O [cytosol] + Maltoheptaose [extracellular space] => ADP [cytosol] + H+ [cytosol] + Maltoheptaose [cytosol] + Phosphate [cytosol]

36. Mannotetraose transport via ABC transporter
   ATP [cytosol] + H2O [cytosol] + Mannotetraose [extracellular space] => ADP [cytosol] + H+ [cytosol] + Phosphate [cytosol] + Mannotetraose [cytosol]

37. L-methionine transport via ABC system
   ATP [cytosol] + H2O [cytosol] + L-Methionine [extracellular space] => ADP [cytosol] + H+ [cytosol] + L-Methionine [cytosol] + Phosphate [cytosol]
   Genes: WP_020211193.1 and WP_020211195.1 and WP_026299789.1

38. Magnesium transport via ABC system, EC 3.6.3.2
   ATP [cytosol] + H2O [cytosol] + Magnesium [extracellular space] => ADP [cytosol] + H+ [cytosol] + Magnesium [cytosol] + Phosphate [cytosol]
   Genes: WP_020213281.1

39. Magnesium transport in/out via permease (no H+)
   Magnesium [extracellular space] => Magnesium [cytosol]
   Genes: WP_020211642.1 or WP_020212981.1

40. Manganese transport in via proton symport
   H+ [extracellular space] + Mn2+ [extracellular space] => H+ [cytosol] + Mn2+ [cytosol]
   Genes: WP_020213897.1

41. Sodium proton antiporter (H:NA is 2)
   Sodium [cytosol] + 2 H+ [extracellular space] => 2 H+ [cytosol] + Sodium [extracellular space]
   Genes: WP_026299802.1

42. O-antigen unit (O5) translocase
   H+ [periplasm] + Undecaprenyl diphosphate galactose-rhamnose-mannose-abequose-acetyl [cytosol] => H+ [cytosol] + Undecaprenyl diphosphate galactose-rhamnose-mannose-abequose-acetyl [periplasm]

43. O-antigen unit (O5) translocase
   Undecaprenyl diphosphate galactose-rhamnose-mannose-abequose-acetyl [periplasm] => Undecaprenyl diphosphate galactose-rhamnose-mannose-abequose-acetyl [extracellular space]

44. Octadecenoate transport via proton symport
   H+ [periplasm] + Octadecenoate (n-C18:1) [periplasm] => H+ [cytosol] + Octadecenoate (n-C18:1) [cytosol]

45. PACt2r
   H+ [extracellular space] + Phenylacetic acid [extracellular space] <=> H+ [cytosol] + Phenylacetic acid [cytosol]

46. Raffinose transport in via proton symport
   H+ [extracellular space] + Raffinose [extracellular space] => H+ [cytosol] + Raffinose [cytosol]

47. Sulfate transport in via proton symport
   H+ [extracellular space] + Sulfate [extracellular space] => H+ [cytosol] + Sulfate [cytosol]
   Genes: WP_020211877.1

48. Spermidine transport via ABC system, EC 3.6.3.31
   ATP [cytosol] + H2O [cytosol] + Spermidine [extracellular space] => ADP [cytosol] + H+ [cytosol] + Phosphate [cytosol] + Spermidine [cytosol]

49. Sulfur diffusion
   Sulfur [extracellular space] <=> Sulfur [cytosol]
   Genes: none (spontaneous)

50. Thiamine transport via ABC system
   ATP [cytosol] + H2O [cytosol] + Thiamin [extracellular space] => ADP [cytosol] + H+ [cytosol] + Phosphate [cytosol] + Thiamin [cytosol]

51. Thymidine transport in via proton symport
   H+ [extracellular space] + Thymidine [extracellular space] => H+ [cytosol] + Thymidine [cytosol]
   Genes: WP_026299927.1

52. Trehalose transport via PEP:Pyr PTS, EC 2.7.1.69
   Phosphoenolpyruvate [cytosol] + Trehalose [extracellular space] => Pyruvate [cytosol] + Alpha,alpha'-Trehalose 6-phosphate [cytosol]

53. Tetradecanoate transport via proton symport
   H+ [periplasm] + Tetradecanoate (n-C14:0) [periplasm] => H+ [cytosol] + Tetradecanoate (n-C14:0) [cytosol]

54. Xylotriose ABC transport
   ATP [cytosol] + H2O [cytosol] + Xylotriose [extracellular space] => ADP [cytosol] + H+ [cytosol] + Phosphate [cytosol] + Xylotriose [cytosol]

55. Oligo-xylan ABC transport
   ATP [cytosol] + H2O [cytosol] + Xylan (4 backbone units, 1 glcur side chain) [extracellular space] => ADP [cytosol] + H+ [cytosol] + Phosphate [cytosol] + Xylan (4 backbone units, 1 glcur side chain) [cytosol]

56. Xylobiose ABC transport
   ATP [cytosol] + H2O [cytosol] + Xylobiose [extracellular space] => ADP [cytosol] + H+ [cytosol] + Phosphate [cytosol] + Xylobiose [cytosol]

57. D-xylose transport in via proton symport
   H+ [extracellular space] + D-Xylose [extracellular space] => H+ [cytosol] + D-Xylose [cytosol]
   Genes: WP_020211691.1

58. Citrate transport in via Zn complex
   Citrate [extracellular space] + H+ [extracellular space] + Zinc [extracellular space] => Citrate [cytosol] + H+ [cytosol] + Zinc [cytosol]

59. Zinc transport out via antiport
   Zinc [cytosol] + H+ [extracellular space] + Potassium [extracellular space] => H+ [cytosol] + Potassium [cytosol] + Zinc [extracellular space]
   Genes: WP_020213772.1

Genes: WP_026299927.1, WP_020215074.1, WP_020214436.1, WP_020213772.1, WP_020211642.1, WP_020212519.1, WP_020214807.1, WP_020212140.1, WP_020213200.1, WP_020214628.1, WP_020212151.1, WP_020214488.1, WP_020211263.1, WP_020214211.1, WP_020211870.1, WP_020213430.1, WP_020211297.1, WP_020211193.1, WP_020211195.1, WP_026299789.1, WP_020213281.1, WP_020212981.1, WP_020213897.1, WP_026299802.1, WP_020211877.1, WP_020211691.1